Steroid degradation - Oerskovia sp. KBS0722
KEGG pathway oek00984
Organism: Oerskovia sp. KBS0722 (Prokaryotes > Bacteria > Actinomycetota > Oerskovia)
Projected from a reference pathway through KEGG orthologs, so not all of it need apply to this organism.
Class: Metabolism > Xenobiotics biodegradation and metabolism

[Reactions]
  Cholesterol => Cholest-4-en-3-one. Cholesterol + Oxygen <=> Cholest-4-en-3-one + Hydrogen peroxide (R01459, EC 1.1.3.6). Catalysed by cholesterol oxidase: FFI11_013480.
  Androstenedione => Androsta-1,4-diene-3,17-dione. Androstenedione + Acceptor <=> Androsta-1,4-diene-3,17-dione + Reduced acceptor (R09884, EC 1.3.99.4). Catalysed by 3-oxosteroid 1-dehydrogenase: FFI11_012845.
  3-[(3aS,4S,5R,7aS)-5-Hydroxy-7a-methyl-1-oxooctahydro-1H-inden-4-yl]-3-oxopropanoyl-CoA => Acetyl-CoA + (3aS,4S,5R,7aS)-5-Hydroxy-7a-methyl-1-oxooctahydro-1H-indene-4-carboxyl-CoA. 3-[(3aS,4S,5R,7aS)-5-Hydroxy-7a-methyl-1-oxooctahydro-1H-inden-4-yl]-3-oxopropanoyl-CoA + CoA <=> (3aS,4S,5R,7aS)-5-Hydroxy-7a-methyl-1-oxooctahydro-1H-indene-4-carboxyl-CoA + Acetyl-CoA (R13479, EC 2.3.1.16). Catalysed by acetyl-CoA acyltransferase: FFI11_014355.
  9-Carboxy-6-methyl-3,7-dioxononanoyl-CoA => Acetyl-CoA + 7-Carboxy-4-methyl-5-oxoheptanoyl-CoA. 9-Carboxy-6-methyl-3,7-dioxononanoyl-CoA + CoA <=> 7-Carboxy-4-methyl-5-oxoheptanoyl-CoA + Acetyl-CoA (R13483, EC 2.3.1.16). Catalysed by acetyl-CoA acyltransferase: FFI11_014355.
  3,24-Dioxocholest-4-en-26-oyl-CoA => Propanoyl-CoA + 3-Oxochol-4-en-24-oyl-CoA. 3,24-Dioxocholest-4-en-26-oyl-CoA + CoA <=> 3-Oxochol-4-en-24-oyl-CoA + Propanoyl-CoA (R13467, EC 2.3.1.16). Catalysed by acetyl-CoA acyltransferase: FFI11_014355.
  3,22-Dioxochol-4-en-24-oyl-CoA => Acetyl-CoA + 3-Oxopregnene-20-carboxyl-CoA. 3,22-Dioxochol-4-en-24-oyl-CoA + CoA <=> 3-Oxopregnene-20-carboxyl-CoA + Acetyl-CoA (R13471, EC 2.3.1.16). Catalysed by acetyl-CoA acyltransferase: FFI11_014355.
